NAD(+) biosynthesis in Mesobacillus persicus

Class: Cofactor biosynthesis. Proteins placed by automatic annotation (unreviewed entries).

Sub-pathway: iminoaspartate from L-aspartate (oxidase route)
Step 1 of 1: L-aspartate oxidase (EC 1.4.3.16). Genes: SAMN05192533_102183 (A0A1H7XFQ5)
  L-aspartate + O2 = iminosuccinate + H2O2 [RHEA:25876]

Sub-pathway: nicotinate D-ribonucleotide from nicotinate
Step 1 of 1: nicotinate phosphoribosyltransferase (EC 6.3.4.21). Genes: SAMN05192533_10734 (A0A1H8CFA4)
  5-phospho-alpha-D-ribose 1-diphosphate + nicotinate + ATP + H2O = nicotinate beta-D-ribonucleotide + ADP + phosphate + diphosphate [RHEA:36163]

Sub-pathway: quinolinate from iminoaspartate
Step 1 of 1: quinolinate synthase (EC 2.5.1.72). Genes: nadA (SAMN05192533_102181, A0A1H7XFA2)
  iminosuccinate + dihydroxyacetone phosphate = quinolinate + phosphate + 2 H2O + H(+) [RHEA:25888]

Sub-pathway: nicotinate D-ribonucleotide from quinolinate
Step 1 of 1: nicotinate-nucleotide diphosphorylase (carboxylating) (EC 2.4.2.19). Genes: SAMN05192533_102182 (A0A1H7XF47)
  nicotinate beta-D-ribonucleotide + CO2 + diphosphate = quinolinate + 5-phospho-alpha-D-ribose 1-diphosphate + 2 H(+) [RHEA:12733]

Sub-pathway: deamido-NAD(+) from nicotinate D-ribonucleotide
Step 1 of 1: nicotinate-nucleotide adenylyltransferase (EC 2.7.7.18). Genes: nadD (SAMN05192533_102117, A0A1H7XA17)
  nicotinate beta-D-ribonucleotide + ATP + H(+) = deamido-NAD(+) + diphosphate [RHEA:22860]

Sub-pathway: NAD(+) from deamido-NAD(+) (ammonia route)
Step 1 of 1: NAD(+) synthase (EC 6.3.1.5). Genes: nadE (SAMN05192533_110103, A0A1H8EU61)
  deamido-NAD(+) + NH4(+) + ATP = AMP + diphosphate + NAD(+) + H(+) [RHEA:21188]
